Organism: Pseudomonas aeruginosa
Category: Metabolic

## Description
Oxaloglycolate (2-Hydroxy-3-oxosuccinate) interacts with a tartrate dehydrogenase resulting in a L-tartrate. L-tartrate then interacts with tartrate dehydrogenase resulting in a Oxaloacetate. Oxaloacetate and acetyl-coa interact to result in a citrate which is processed by a aconitate hydratase resulting in a cis-Aconitate and further more into a isocitrate which will eventually be procressed into a glyoxylic acid. Glyoxylic acid can either be metabolized into L-malic acid by a reaction with acetyl-CoA and Water through a malate synthase G which also releases hydrogen ion and Coenzyme A. L-malic acid is then incorporated into the TCA cycle. Glyoxylic acid can also be metabolized by glyoxylate carboligase, releasing a carbon dioxide and tartronate semialdehyde. The latter compound is then reduced by an NADH driven tartronate semialdehyde reductase 2 resulting in glyceric acid. Glyceric acid is phosphorylated by a glycerate kinase 2 resulting in a 3-phosphoglyceric acid. This compound is then integrated into various other pathways: cysteine biosynthesis, serine biosynthesis and glycolysis and pyruvate dehydrogenase.

## Reactions and transport
1. Water + cis-Aconitic acid <=> Isocitric acid; enzyme: aconitate hydratase (leuC); EC 4.2.1.3
2. Isocitric acid <=> Succinic acid + Glyoxylic acid; enzyme: isocitrate lyase; EC 4.1.3.1
3. Transport: Glyoxylic acid [Periplasmic Space] => Glyoxylic acid [Cytosol]
4. Glyoxylic acid + Acetyl-CoA + Water => Coenzyme A + Hydrogen Ion + L-Malic acid; enzyme: Malate synthase G (glcB); EC 2.3.3.9; in Cytosol
5. Hydrogen Ion + 2 Glyoxylic acid => Tartronate semialdehyde + Carbon dioxide; enzyme: glyoxylate carboligase; EC 4.1.1.47; in Cytosol
6. Tartronate semialdehyde + Hydrogen Ion + NADH => NAD + Glyceric acid; enzyme: tartronate semialdehyde reductase 2; EC 1.1.1.60; in Cytosol
7. Adenosine triphosphate + Glyceric acid => Adenosine diphosphate + Hydrogen Ion + 3-Phosphoglyceric acid; in Cytosol
8. Tartaric acid => Water + Oxalacetic acid; enzyme: tartrate dehydratase; EC 4.2.1.32
9. Water + Oxalacetic acid + Acetyl-CoA => Coenzyme A + Citric acid + Hydrogen Ion; enzyme: citrate synthase
10. Water + cis-Aconitic acid <=> Citric acid; enzyme: aconitate hydratase (leuC)
11. NAD + Tartaric acid <=> NADH + Hydrogen Ion + 2-Hydroxy-3-oxosuccinate; EC 1.1.1.83

## Linked pathways
Serine Biosynthesis and Metabolism (SMP0000829) via 3-Phosphoglyceric acid; Glycolysis and Pyruvate Dehydrogenase (SMP0000807) via 3-Phosphoglyceric acid; TCA Cycle (SMP0000802) via L-Malic acid; Cysteine Biosynthesis (SMP0000821) via 3-Phosphoglyceric acid

## Proteins
3-isopropylmalate dehydratase large subunit (leuC, B7VBP9); Malate synthase G (glcB, A6UYU5); 3-isopropylmalate dehydratase large subunit (leuC, Q02PT4)

## Metabolites
2-Hydroxy-3-oxosuccinate; 3-Phosphoglyceric acid; Acetyl-CoA; Adenosine diphosphate; Adenosine triphosphate; Carbon dioxide; Citric acid; Coenzyme A; Glyceric acid; Glyoxylic acid; Hydrogen Ion; Isocitric acid; L-Malic acid; NAD; NADH; Oxalacetic acid; Succinic acid; Tartaric acid; Tartronate semialdehyde; Water; cis-Aconitic acid

Pathway: Glycolate and Glyoxylate Degradation II (SMP0122218, PW123526)